Glycerolipid metabolism in Allocoleopsis franciscana PCC 7113
Subsystem of KBase model GCF_000317515.1, a genome-scale metabolic model of Allocoleopsis franciscana PCC 7113. It holds 4 reactions and 7 genes.
The model file names no subsystems; reactions are grouped by the subsystem or pathway that their identifiers have in BiGG, VMH, KEGG or MetaCyc, so a group may be only a fragment of its pathway.

reaction | equation | compartment | EC | gene rule | PMID
rxn00762_c0: glycerol:NAD+ 2-oxidoreductase | NAD + Glycerol ⇌ NADH + H+ + Glycerone | cytosol | 1.1.1.6 | MIC7113_RS21640 | -
rxn00615_c0: ATP:glycerol 3-phosphotransferase | ATP + Glycerol ⇌ ADP + H+ + Glycerol-3-phosphate | cytosol | 2.7.1.30 | MIC7113_RS27215 | -
rxn00763_c0: Glycerol:NAD+ oxidoreductase | NAD + Glycerol ⇌ NADH + H+ + D-Glyceraldehyde | cytosol | 1.1.1.-, 1.1.1.1, 1.1.1.21 | MIC7113_RS06490 | -
rxn01286_c0: D-Glyceraldehyde:NAD+ oxidoreductase | H2O + NAD + D-Glyceraldehyde → NADH + 2 H+ + Glycerate | cytosol | 1.2.1.3 | MIC7113_RS03825 and MIC7113_RS20160 and MIC7113_RS13640 and MIC7113_RS07655 | -